Fatty Acid Metabolism in Coraliomargarita akajimensis DSM 45221
Subsystem of EMBL GEMs Coraliomargarita akajimensis DSM 45221, a genome-scale metabolic model of Coraliomargarita akajimensis DSM 45221. It holds 6 reactions and 1 gene.
The model file names no subsystems; reactions are grouped by the subsystem or pathway that their identifiers have in BiGG, VMH, KEGG or MetaCyc, so a group may be only a fragment of its pathway.

- H+ + Nicotinamide adenine dinucleotide phosphate - reduced + O2 + Palmitoyl-CoA (n-C16:0CoA) => 2 H2O + Hexadecenoyl-CoA (n-C16:1CoA) + Nicotinamide adenine dinucleotide phosphate in the cytosol. Palmitoyl CoA desaturase  n C160CoA   n C161CoA (EC 1.14.19.1), encoded by WP_013044716.1.
- H+ + Nicotinamide adenine dinucleotide phosphate - reduced + O2 + Stearoyl-CoA (n-C18:0CoA) => 2 H2O + Nicotinamide adenine dinucleotide phosphate + Octadecenoyl-CoA (n-C18:1CoA) in the cytosol. Stearoyl CoA desaturase  n C180CoA   n C181CoA (EC 1.14.19.1), encoded by WP_013044716.1.
- ATP + 9 Coenzyme A + 7 Flavin adenine dinucleotide oxidized + 8 H2O + 8 Nicotinamide adenine dinucleotide + Octadecenoate (n-C18:1) => 9 Acetyl-CoA + AMP + 7 Flavin adenine dinucleotide reduced + 8 H+ + 8 Nicotinamide adenine dinucleotide - reduced + Diphosphate in the cytosol. FAO10, no gene assigned.
- H2O + Phosphatidyl 1D myo inositol => 1,2-Diacyl-sn-glycerol (dihexadecanoyl, n-C16:0) + H+ + 1D-myo-Inositol 1-phosphate in the cytosol. PLCD, no gene assigned.
- H2O + Phosphatidylethanolamine (dihexadecanoyl, n-C16:0) => 2-Acyl-sn-glycero-3-phosphoethanolamine (n-C16:0) + H+ + Hexadecanoate (n-C16:0) in the cytosol. PLIPA1E160 (EC 3.1.1.32), no gene assigned.
- H2O + Phosphatidylethanolamine (dioctadecanoyl, n-C18:0) => 2-Acyl-sn-glycero-3-phosphoethanolamine (n-C18:0) + H+ + Octadecanoate (n-C18:0) in the cytosol. PLIPA1E180 (EC 3.1.1.32), no gene assigned.